A KEGG organism pathway
Organism: Methanobacterium subterraneum (Prokaryotes > Archaea > Methanobacteriota > Methanobacterium)
Derived from the reference map by orthology, which does not show that the pathway is active here.

## Reaction sequence 1 (genes listed for only part of it)
(1) Oxaloacetate => Phosphoenolpyruvate. Reaction R00431 or R00726 or R00341. No gene is listed for this step.
(2) Phosphoenolpyruvate <=> 2-Phospho-D-glycerate. 2-Phospho-D-glycerate <=> Phosphoenolpyruvate + H2O (R00658, EC 4.2.1.11). Catalysed by enolase 1/2/3: BK009_04685, BK009_10220.
(3) 2-Phospho-D-glycerate <=> 3-Phospho-D-glycerate (R01518, EC 5.4.2.12). Catalysed by 2,3-bisphosphoglycerate-independent phosphoglycerate mutase: BK009_00050, BK009_02425.
(4) 3-Phospho-D-glycerate <=> 3-Phospho-D-glyceroyl phosphate. ATP + 3-Phospho-D-glycerate <=> ADP + 3-Phospho-D-glyceroyl phosphate (R01512, EC 2.7.2.3). Catalysed by phosphoglycerate kinase: BK009_10920.
(5) 3-Phospho-D-glyceroyl phosphate <=> D-Glyceraldehyde 3-phosphate. D-Glyceraldehyde 3-phosphate + Orthophosphate + NAD+ <=> 3-Phospho-D-glyceroyl phosphate + NADH + H+ (R01061, EC 1.2.1.59). Catalysed by glyceraldehyde-3-phosphate dehydrogenase (NAD(P)+) (phosphorylating): BK009_11810. Alternatively: D-Glyceraldehyde 3-phosphate + Orthophosphate + NADP+ <=> 3-Phospho-D-glyceroyl phosphate + NADPH + H+ (R01063, EC 1.2.1.59). Catalysed by glyceraldehyde-3-phosphate dehydrogenase (NAD(P)+) (phosphorylating): BK009_11810.
(6) D-Glyceraldehyde 3-phosphate <=> Glycerone phosphate (R01015, EC 5.3.1.1). Catalysed by triosephosphate isomerase (TIM): BK009_10915.
(7) Glycerone phosphate + D-Glyceraldehyde 3-phosphate <=> D-Fructose 1,6-bisphosphate. D-Fructose 1,6-bisphosphate <=> Glycerone phosphate + D-Glyceraldehyde 3-phosphate (R01068, EC 4.1.2.13). Catalysed by fructose 1,6-bisphosphate aldolase/phosphatase: BK009_06020; fructose-bisphosphate aldolase / 2-amino-3,7-dideoxy-D-threo-hept-6-ulosonate synthase: BK009_02850.
(8) D-Fructose 1,6-bisphosphate => D-Fructose 6-phosphate. D-Fructose 1,6-bisphosphate + H2O <=> D-Fructose 6-phosphate + Orthophosphate (R00762, EC 3.1.3.11). Catalysed by fructose 1,6-bisphosphate aldolase/phosphatase: BK009_06020.

## Further reactions
Pyruvate <=> Acetyl-CoA. 2 Reduced ferredoxin + Acetyl-CoA + CO2 + 2 H+ <=> 2 Oxidized ferredoxin + Pyruvate + CoA (R01196, EC 1.2.7.1, 1.2.7.11). Catalysed by pyruvate ferredoxin oxidoreductase alpha subunit: porA (BK009_06670); pyruvate ferredoxin oxidoreductase beta subunit: BK009_06675; pyruvate ferredoxin oxidoreductase delta subunit: BK009_06665; pyruvate ferredoxin oxidoreductase gamma subunit: BK009_06660; 2-oxoglutarate/2-oxoacid ferredoxin oxidoreductase subunit alpha: BK009_10670, BK009_10875; 2-oxoglutarate/2-oxoacid ferredoxin oxidoreductase subunit beta: BK009_10675, BK009_10880.
Enzyme N6-(dihydrolipoyl)lysine <=> Enzyme N6-(lipoyl)lysine. Enzyme N6-(dihydrolipoyl)lysine + NAD+ <=> Enzyme N6-(lipoyl)lysine + NADH + H+ (R07618, EC 1.8.1.4). Catalysed by dihydrolipoyl dehydrogenase: BK009_11515.
Pyruvate <=> Phosphoenolpyruvate. ATP + Pyruvate + H2O <=> AMP + Phosphoenolpyruvate + Orthophosphate (R00199, EC 2.7.9.2). Catalysed by pyruvate, water dikinase: BK009_01640, BK009_07250.
Acetyl-CoA => Acetate. ATP + Acetate + CoA <=> ADP + Acetyl-CoA + Orthophosphate (R00229, EC 6.2.1.13). Catalysed by acetate---CoA ligase (ADP-forming): BK009_04970.
Acetate => Acetyl-CoA. ATP + Acetate + CoA <=> AMP + Diphosphate + Acetyl-CoA (R00235, EC 6.2.1.1). Catalysed by acetyl-CoA synthetase: BK009_02930, BK009_06300, BK009_09540, BK009_10640.
D-Glucose 1-phosphate <=> alpha-D-Glucose 6-phosphate (R00959, EC 5.4.2.2). Catalysed by phosphomannomutase / phosphoglucomutase: BK009_06540, BK009_10610.

## Compounds on the reference map, across all species
Pyruvate; Acetyl-CoA; D-Glucose; Acetate; Oxaloacetate; Thiamin diphosphate; Phosphoenolpyruvate; Acetaldehyde; D-Fructose 6-phosphate; D-Glucose 1-phosphate; Glycerone phosphate; D-Glyceraldehyde 3-phosphate; (S)-Lactate; 3-Phospho-D-glycerate; beta-D-Glucose; 3-Phospho-D-glyceroyl phosphate; alpha-D-Glucose; D-Fructose 1,6-bisphosphate; Ethanol; 2-Phospho-D-glycerate; alpha-D-Glucose 6-phosphate; 2,3-Bisphospho-D-glycerate; beta-D-Glucose 6-phosphate; Salicin; 2-(alpha-Hydroxyethyl)thiamine diphosphate; Arbutin; Arbutin 6-phosphate; Salicin 6-phosphate; Enzyme N6-(lipoyl)lysine; Enzyme N6-(dihydrolipoyl)lysine; [Dihydrolipoyllysine-residue acetyltransferase] S-acetyldihydrolipoyllysine

This pathway is Glycolysis / Gluconeogenesis - Methanobacterium subterraneum.
KEGG pathway msub00010
Class: Metabolism > Carbohydrate metabolism

Glycolysis is the process of converting glucose into pyruvate and generating small amounts of ATP (energy) and NADH (reducing power). It is a central pathway that produces important precursor metabolites: six-carbon compounds of glucose-6P and fructose-6P and three-carbon compounds of glycerone-P, glyceraldehyde-3P, glycerate-3P, phosphoenolpyruvate, and pyruvate. Acetyl-CoA, another important precursor metabolite, is produced by oxidative decarboxylation of pyruvate. When the enzyme genes of this pathway are examined in completely sequenced genomes, the reaction steps of three-carbon compounds from glycerone-P to pyruvate form a conserved core module, which is found in almost all organisms and which sometimes contains operon structures in bacterial genomes. Gluconeogenesis is a synthesis pathway of glucose from noncarbohydrate precursors. It is essentially a reversal of glycolysis with minor variations of alternative paths.

## Modules complete in this genome
Pyruvate oxidation, pyruvate => acetyl-CoA (M00307)

## Related pathways
Citrate cycle (TCA cycle); Pentose phosphate pathway; Starch and sucrose metabolism; Pyruvate metabolism; Propanoate metabolism; Carbon fixation by Calvin cycle
